Organism: Tripterygium wilfordii
Source: MapMan bin assignment (PLAZA 5.0)

Genes assigned to this bin (2):
- TWI18G0170
- TWI23G0079

MapMan bin: RNA processing > organelle machinery > RNA modification > C-to-U RNA editing > PPR-type RNA editing factor activities > RNA editing factor (OTP71)
Identifier: 16.11.3.3.4.27
Parent bin: RNA processing > organelle machinery > RNA modification > C-to-U RNA editing > PPR-type RNA editing factor activities
